Phytoene biosynthesis in Trematosphaeria pertusa

Class: Carotenoid biosynthesis. Proteins placed by automatic annotation (unreviewed entries).

Sub-pathway: all-trans-phytoene from geranylgeranyl diphosphate
Step 1 of 1: 15-cis-phytoene synthase (EC 2.5.1.32); lycopene beta-cyclase (EC 5.5.1.19). Genes: BU26DRAFT_470693 (A0A6A6HSH8)
  2 (2E,6E,10E)-geranylgeranyl diphosphate = 15-cis-phytoene + 2 diphosphate [RHEA:34475]
  gamma-carotene = all-trans-beta-carotene [RHEA:32239]
  all-trans-lycopene = gamma-carotene [RHEA:32219]
